Organism: Rattus norvegicus (translated from human by orthology)
Evidence: text mining, prediction, high-throughput screens or automatic expansion of pathway diagrams; not curated as such by hand

Text-mined or predicted regulation:
Rps6 (Small ribosomal subunit protein eS6) acts on [this gene product] [REACH, Sparser; PMID 24334270, 25016284]
Ctla4 acts on [this gene product] [REACH; PMID 28644433]
Rps6ka3 acts on [this gene product] [Sparser; PMID 27028868]
Jun (Transcription factor Jun) induces transcription of [this gene product] [ExTRI; PMID 22322403]
Myc (Myc proto-oncogene protein) induces transcription of [this gene product] [ExTRI; PMID 21779431]
Rela induces transcription of [this gene product] [ExTRI; PMID 24413684]
Sp1 (Transcription factor Sp1) induces transcription of [this gene product] [ExTRI; PMID 17297470]
Sp3 induces transcription of [this gene product] [ExTRI; PMID 17297470]
Tp53 (Cellular tumor antigen p53) induces transcription of [this gene product] [ExTRI; PMID 18427550]
Transcription factors without a cited paper, each regulates transcription of [this gene product]: A0A8I5ZMQ8, Egr1, Ets1, Fos, Foxa1, Gata3, Tfap2c [PAZAR, DoRothEA confidence D]; A6K2T4 [ReMap, DoRothEA confidence D]; Spi1 [ENCODE-proximal]
Phosphorylation at Ser67 by Rps6 [REACH, Sparser; PMID 24334270, 25016284]
Phosphorylation at Ser76 by Rps6ka3 [Sparser; PMID 27028868]
Phosphorylation at Ser457 by Ctla4 [REACH; PMID 28644433]; Rps6ka3 [Sparser; PMID 27028868]

Target: Pdcd4
Identifier: Q9JID1
Protein name: Programmed cell death protein 4